Organism: Lotus japonicus
Source: MapMan bin assignment (PLAZA 5.0)

Genes assigned to this bin (24):
Lj4g0004915, Lj5g0016299, Lj1g0021641, Lj6g0017872, Lj5g0018467, LjContig00312_ERROPOS870357g0020606, Lj6g0014729, Lj4g0009080, Lj1g0015314, Lj1g0012268, LjContig00272g0004610, LjContig00081g0021453, Lj2g0005052, Lj4g0000784, Lj6g0013735, LjContig00564g0009452, Lj1g0010671, Lj4g0000846, Lj3g0005012, Lj5g0004764, Lj4g0005499, Lj1g0006476, Lj1g0017852, Lj5g0022265

MapMan bin: Multi-process regulation > calcium-dependent signalling > calcium sensor and kinase (CPK)
Identifier: 27.7.4
Parent bin: Multi-process regulation > calcium-dependent signalling
